# T cell receptor signaling pathway - Myotis davidii (David's myotis)
KEGG pathway myd04660
Organism: Myotis davidii (David's myotis) (Eukaryotes > Animals > Mammals > Chiroptera)
The steps and any description are KEGG's general ones. This genome's genes are matched to them by orthology.
Class: Organismal Systems > Immune system

[Interactions and regulation (reference wiring, genes placed by orthology)]
  PTPRC activates LCK and FYN by dephosphorylation.
  FYN activates LCK and ZAP70 by phosphorylation.
  LCK activates ZAP70 by phosphorylation.
  ZAP70 binds CD247 and DLG1.
  ZAP70 activates MAPK14 group (MAPK14, MAPK13, MAPK12, MAPK11), LAT and LCP2 by phosphorylation.
  CD247 binds FYN (phosphorylation).
  DLG1 binds MAPK14 group.
  MAPK14 group indirectly activates NFATC2/NFATC1/NFATC3.
  NFATC2/NFATC1/NFATC3 induces expression of IL2, IL4, IL5, IL10, IFNG, CSF2, TNF and CDK4.
  LAT binds GRAP2.
  GRAP2 binds LCP2.
  CD4/CD8A/CD8B binds LCK.
  CD3E binds FYN (phosphorylation).
  CBLB inhibits LCK and FYN by ubiquitination.
  CBLB inhibits ZAP70 by ubiquitination.
  NCK1/NCK2 binds LCP2.
  NCK1/NCK2 activates PAK1 group (PAK1, PAK2, PAK3, PAK4, PAK5, PAK6) by phosphorylation.
  GRB2 binds LAT.
  GRB2 activates SOS2/SOS1.
  SOS2/SOS1 activates RASGRP1.
  RASGRP1 activates HRAS/KRAS/NRAS.
  HRAS/KRAS/NRAS acts indirectly on FOS/JUN/JUNB.
  HRAS/KRAS/NRAS activates RAF1.
  RAF1 activates MAP2K1/MAP2K2 by phosphorylation.
  MAP2K1/MAP2K2 activates MAPK1/MAPK3 by phosphorylation.
  MAPK1/MAPK3 activates FOS/JUN/JUNB by phosphorylation.
  FOS/JUN/JUNB induces expression of IL2, IL4, IL5, IL10, IFNG, CSF2, TNF and CDK4.
  ITK/TEC binds LCP2.
  ITK/TEC activates VAV3/VAV1/VAV2 and PLCG1 by phosphorylation.
  VAV3/VAV1/VAV2 binds LCP2.
  VAV3/VAV1/VAV2 activates CDC42/RHOA.
  PLCG1 binds LCP2 and LAT.
  PLCG1 is linked to PRKCQ and RASGRP1 via Diacylglycerol.
  PLCG1 activates D-myo-Inositol 1,4,5-trisphosphate.
  PRKCQ activates MAP3K7.
  PRKCQ activates CARD11 by phosphorylation.
  MAP3K7 activates IKBKB by phosphorylation.
  IKBKB phosphorylates NFKBIB/NFKBIA/NFKBIE.
  NFKBIB/NFKBIA/NFKBIE dissociates from NFKB1/RELA.
  NFKB1/RELA induces expression of IL2, IL4, IL5, IL10, IFNG, CSF2, TNF and CDK4.
  Calcium cation activates PPP3CC group (PPP3CC, PPP3CB, PPP3CA, PPP3R2, PPP3R1).
  PPP3CC group activates NFATC2/NFATC1/NFATC3 by dephosphorylation.
  PTPN6/PTPN11 binds PDCD1 and CTLA4.
  PTPN6/PTPN11 inhibits ZAP70, CD247 and PIK3CA group (PIK3CA, PIK3CB, PIK3CD, PIK3R1, PIK3R3, PIK3R2) by dephosphorylation.
  PDCD1 activates PPP2CA group (PPP2CA, PPP2CB, PPP2R1B, PPP2R1A, PPP2R2A, PPP2R2B, PPP2R2D, PPP2R2C, PPP2R3A, PPP2R3C, PPP2R5C, PPP2R5D, PPP2R5B, PPP2R5A, PPP2R5E).
  PPP2CA group inhibits AKT3/AKT2 by dephosphorylation.
  AKT3/AKT2 inhibits GSK3B by phosphorylation.
  AKT3/AKT2 activates MAP3K8 by phosphorylation.
  MAP3K8 activates MAP3K14 by phosphorylation.
  MAP3K14 activates the complex of IKBKB + IKBKG + CHUK by phosphorylation.
  GSK3B inhibits NFATC2/NFATC1/NFATC3 by phosphorylation.
  PIK3CA group is linked to AKT3/AKT2 via Phosphatidylinositol-3,4,5-trisphosphate.
  PIK3CA group is linked to PDPK1 (relation type not given).
  PDPK1 activates AKT3/AKT2 by phosphorylation.
  BCL10 binds MAP3K7.
  The complex of MALT1 + BCL10 + CARD11 activates IKBKG by ubiquitination.
  MAP2K7 activates MAP3K7 and MAPK8/MAPK9/102775351 [JNK] by phosphorylation.
  MAPK8/MAPK9/102775351 [JNK] activates FOS/JUN/JUNB by phosphorylation.
  ICOS activates CD40LG and PIK3CA group.
  CD28 activates GRB2 and PIK3CA group.

[Genes]
  PIK3CA (102758951): phosphatidylinositol-4,5-bisphosphate 3-kinase catalytic subunit alpha [K00922; EC 2.7.1.153]
  PIK3CB (102764343): phosphatidylinositol-4,5-bisphosphate 3-kinase catalytic subunit beta [K00922; EC 2.7.1.153]
  PIK3CD (102766356): phosphatidylinositol-4,5-bisphosphate 3-kinase catalytic subunit delta [K00922; EC 2.7.1.153]
  PLCG1 (102756475): phospholipase C gamma 1 [K01116; EC 3.1.4.11]
  CDK4 (102758995): cyclin dependent kinase 4 [K02089; EC 2.7.11.22]
  NFKB1 (102770715): nuclear factor kappa B subunit 1 [K02580]
  NFKBIB (102768871): NFKB inhibitor beta [K02581]
  PIK3R1 (102753036): phosphoinositide-3-kinase regulatory subunit 1 [K02649]
  PIK3R3 (102760468): phosphoinositide-3-kinase regulatory subunit 3 [K02649]
  PIK3R2 (102763670): phosphoinositide-3-kinase regulatory subunit 2 [K02649]
  HRAS (102762537): HRas proto-oncogene, GTPase [K02833]
  GSK3B (102751662): glycogen synthase kinase 3 beta [K03083; EC 2.7.11.26]
  SOS2 (102763262): SOS Ras/Rho guanine nucleotide exchange factor 2 [K03099]
  SOS1 (102768105): SOS Ras/Rac guanine nucleotide exchange factor 1 [K03099]
  TNF (102758774): tumor necrosis factor [K03156]
  CD40LG (102762217): CD40 ligand [K03161]
  PPP2R1B (102758648): protein phosphatase 2 scaffold subunit Abeta [K03456]
  PPP2R1A (102762854): protein phosphatase 2 scaffold subunit Aalpha [K03456]
  PPP3CC (102753757): protein phosphatase 3 catalytic subunit gamma [K04348; EC 3.1.3.16]
  PPP3CB (102754623): protein phosphatase 3 catalytic subunit beta [K04348; EC 3.1.3.16]
  PPP3CA (102755500): protein phosphatase 3 catalytic subunit alpha [K04348; EC 3.1.3.16]
  RASGRP1 (102758449): RAS guanyl releasing protein 1 [K04350]
  PPP2R2A (102756870): protein phosphatase 2 regulatory subunit Balpha [K04354]
  PPP2R2B (102772844): protein phosphatase 2 regulatory subunit Bbeta [K04354]
  PPP2R2D (102773953): protein phosphatase 2 regulatory subunit Bdelta [K04354]
  PPP2R2C (102774976): protein phosphatase 2 regulatory subunit Bgamma [K04354]
  GRB2 (102754991): growth factor receptor bound protein 2 [K04364]
  RAF1 (102772748): Raf-1 proto-oncogene, serine/threonine kinase [K04366; EC 2.7.11.1]
  MAP2K1 (102763997): mitogen-activated protein kinase kinase 1 [K04368; EC 2.7.12.2]
  MAP2K2 (102757282): mitogen-activated protein kinase kinase 2 [K04369; EC 2.7.12.2]
  MAPK1 (102769037): mitogen-activated protein kinase 1 [K04371; EC 2.7.11.24]
  MAPK3 (102775211): mitogen-activated protein kinase 3 [K04371; EC 2.7.11.24]
  FOS (102764239): Fos proto-oncogene, AP-1 transcription factor subunit [K04379]
  PPP2CA (102762679): protein phosphatase 2 catalytic subunit alpha [K04382; EC 3.1.3.16]
  PPP2CB (102771922): protein phosphatase 2 catalytic subunit beta [K04382; EC 3.1.3.16]
  CDC42 (102758165): cell division cycle 42 [K04393]
  PAK1 (102755302): p21 (RAC1) activated kinase 1 [K04409; EC 2.7.11.1]
  PAK2 (102752411): p21 (RAC1) activated kinase 2 [K04410; EC 2.7.11.1]
  MAP3K8 (102775461): mitogen-activated protein kinase kinase kinase 8 [K04415; EC 2.7.11.25]
  MAP3K7 (102763957): mitogen-activated protein kinase kinase kinase 7 [K04427; EC 2.7.11.25]
  MAP2K7 (102760954): mitogen-activated protein kinase kinase 7 [K04431; EC 2.7.12.2]
  MAPK8 (102764416): mitogen-activated protein kinase 8 [K04440; EC 2.7.11.24]
  MAPK9 (102772062): mitogen-activated protein kinase 9 [K04440; EC 2.7.11.24]
  102775351: mitogen-activated protein kinase 10 [K04440; EC 2.7.11.24]
  MAPK14 (102755728): mitogen-activated protein kinase 14 [K04441; EC 2.7.11.24]
  MAPK13 (102756012): mitogen-activated protein kinase 13 [K04441; EC 2.7.11.24]
  MAPK12 (102770021): mitogen-activated protein kinase 12 [K04441; EC 2.7.11.24]
  MAPK11 (102770309): mitogen-activated protein kinase 11 [K04441; EC 2.7.11.24]
  NFATC1 (102763205): nuclear factor of activated T-cells 1 [K04446]
  JUN (102752693): Jun proto-oncogene, AP-1 transcription factor subunit [K04448]
  JUNB (107183844): JunB proto-oncogene, AP-1 transcription factor subunit [K04448]
  AKT3 (102772266): AKT serine/threonine kinase 3 [K04456; EC 2.7.11.1]
  AKT2 (102773065): AKT serine/threonine kinase 2 [K04456; EC 2.7.11.1]
  MAP3K14 (102762988): mitogen-activated protein kinase kinase kinase 14 [K04466; EC 2.7.11.25]
  CHUK (102760888): conserved helix-loop-helix ubiquitous kinase [K04467; EC 2.7.11.10]
  RHOA (102751353): ras homolog family member A [K04513]
  IFNG (102774208): interferon gamma [K04687]
  NFKBIA (102763089): NFKB inhibitor alpha [K04734]
  RELA (102770704): RELA proto-oncogene, NF-kB subunit [K04735]
  CSF2 (102768422): colony stimulating factor 2 [K05427]
  IL5 (102765865): interleukin 5 [K05428]
  IL2 (102773629): interleukin 2 [K05429]
  IL4 (102773980): interleukin 4 [K05430]
  IL10 (102774814): interleukin 10 [K05443]
  PTPN6 (102755999): protein tyrosine phosphatase, non-receptor type 6 [K05697; EC 3.1.3.48]
  FYN (102751410): FYN proto-oncogene, Src family tyrosine kinase [K05703; EC 2.7.10.2]
  VAV3 (102758091): vav guanine nucleotide exchange factor 3 [K05730]
  VAV1 (102759764): vav guanine nucleotide exchange factor 1 [K05730]
  VAV2 (102763071): vav guanine nucleotide exchange factor 2 [K05730]
  PAK3 (102755275): p21 (RAC1) activated kinase 3 [K05733; EC 2.7.11.1]
  PAK4 (102765651): p21 (RAC1) activated kinase 4 [K05734; EC 2.7.11.1]
  PAK6 (102760811): p21 (RAC1) activated kinase 6 [K05735; EC 2.7.11.1]
  PAK5 (102752532): p21 (RAC1) activated kinase 5 [K05736; EC 2.7.11.1]
  LCK (102764895): LCK proto-oncogene, Src family tyrosine kinase [K05856; EC 2.7.10.2]
  NFKBIE (102774530): NFKB inhibitor epsilon [K05872]
  PPP3R2 (102760712): protein phosphatase 3 regulatory subunit B, beta [K06268]
  PPP3R1 (102774846): protein phosphatase 3 regulatory subunit B, alpha [K06268]
  PDPK1 (102756818): 3-phosphoinositide dependent protein kinase 1 [K06276; EC 2.7.11.1]
  CD3D (102753304): CD3d molecule [K06450]
  CD3E (102753033): CD3e molecule [K06451]
  CD3G (102753586): CD3g molecule [K06452]
  CD247 (102756759): CD247 molecule [K06453]
  CD4 (102760024): CD4 molecule [K06454]
  CD8A (102765507): T-cell surface glycoprotein CD8 alpha chain [K06458]
  CD8B (102756676): T-cell surface glycoprotein CD8 beta chain [K06459]
  CD28 (102773613): CD28 antigen [K06470]
  PTPRC (102758118): protein tyrosine phosphatase, receptor type C [K06478; EC 3.1.3.48]
  CTLA4 (102773895): cytotoxic T-lymphocyte-associated protein 4 [K06538]
  ICOS (102761864): inducible T-cell co-stimulator [K06713]
  PDCD1 (102769009): programmed cell death protein 1 [K06744]
  IKBKB (102773824): inhibitor of nuclear factor kappa B kinase subunit beta [K07209; EC 2.7.11.10]
  IKBKG (102772051): inhibitor of nuclear factor kappa B kinase subunit gamma [K07210]
  PTPN11 (102755861): protein tyrosine phosphatase, non-receptor type 11 [K07293; EC 3.1.3.48]
  ZAP70 (102775001): tyrosine-protein kinase ZAP-70 [K07360; EC 2.7.10.2]
  LCP2 (102757528): lymphocyte cytosolic protein 2 [K07361]
  LAT (102762878): linker for activation of T-cells [K07362]
  ITK (102770972): IL2 inducible T-cell kinase [K07363; EC 2.7.10.2]
  TEC (102774081): tec protein tyrosine kinase [K07364; EC 2.7.10.2]
  NCK1 (102755172): NCK adaptor protein 1 [K07365]
  GRAP2 (102763364): GRB2-related adaptor protein 2 [K07366]
  CARD11 (102763511): caspase recruitment domain family member 11 [K07367]
  BCL10 (102754216): B-cell CLL/lymphoma 10 [K07368]
  MALT1 (102752274): MALT1 paracaspase [K07369; EC 3.4.22.-]
  KRAS (102762284): KRAS proto-oncogene, GTPase [K07827]
  NRAS (102761492): neuroblastoma RAS viral oncogene homolog [K07828]
  107184444: T cell receptor alpha chain V region [K10784]
  102759035: T-cell receptor beta chain V region [K10785]
  PPP2R3A (102753112): protein phosphatase 2 regulatory subunit B''alpha [K11583]
  PPP2R3C (102765775): protein phosphatase 2 regulatory subunit B''gamma [K11583]
  PPP2R5C (102758104): protein phosphatase 2 regulatory subunit B'gamma [K11584]
  PPP2R5D (102761846): protein phosphatase 2 regulatory subunit B'delta [K11584]
  PPP2R5B (102767336): protein phosphatase 2 regulatory subunit B'beta [K11584]
  PPP2R5A (102767522): protein phosphatase 2 regulatory subunit B'alpha [K11584]
  PPP2R5E (102773081): protein phosphatase 2 regulatory subunit B'epsilon [K11584]
  DLG1 (102771948): disks large protein 1 [K12076]
  NFATC2 (102762996): nuclear factor of activated T-cells 2 [K17332]
  NFATC3 (102765232): nuclear factor of activated T-cells 3 [K17333]
  PRKCQ (102767625): protein kinase C theta [K18052; EC 2.7.11.13]
  NCK2 (102772855): NCK adaptor protein 2 [K19862]
  CBLB (102759944): Cbl proto-oncogene B [K22517; EC 2.3.2.27]
